Organism: Oryza nivara. Proteins placed by automatic annotation (unreviewed entries).

Sub-pathway: (R)-lactate from methylglyoxal
Step 1 of 2: lactoylglutathione lyase (EC 4.4.1.5). Genes: ONIVA02G13440 (A0A0E0G4W1), ONIVA05G08560 (A0A0E0HBA1), ONIVA06G21880 (A0A0E0HSE5), ONIVA08G05280 (A0A0E0I823)
  (R)-S-lactoylglutathione = methylglyoxal + glutathione [RHEA:19069]

Pathway: methylglyoxal degradation (secondary metabolite metabolism) in Oryza nivara.
